# Chromatin organisation > DNA methylation > RNA-independent DNA methylation > BRAT1-BRP1 anti-silencing regulator complex

Organism: Setaria viridis
Source: MapMan bin assignment (PLAZA 5.0)

Chromatin organisation > DNA methylation > RNA-independent DNA methylation > BRAT1-BRP1 anti-silencing regulator complex > component BRAT1 (1):
- LOC117844708 (ATPase family AAA domain-containing protein At1g05910)

Chromatin organisation > DNA methylation > RNA-independent DNA methylation > BRAT1-BRP1 anti-silencing regulator complex > component BRP1 (1):
LOC117858598

Identifier: 12.5.2.6
Parent bin: Chromatin organisation > DNA methylation > RNA-independent DNA methylation
Child terms with annotated genes: Chromatin organisation > DNA methylation > RNA-independent DNA methylation > BRAT1-BRP1 anti-silencing regulator complex > component BRAT1 (1); Chromatin organisation > DNA methylation > RNA-independent DNA methylation > BRAT1-BRP1 anti-silencing regulator complex > component BRP1 (1)
